Organism: Raoultella planticola
Category: Metabolite Pathway / Metabolic
Propagated by homology from SMP0002076

## Reactions among these elements
1. 1,6-anhydro-N-acetyl-β-muramate + Adenosine triphosphate + Water => N-Acetylmuramate 6-phosphate + Adenosine diphosphate + Hydrogen Ion; enzyme: Anhydro-N-acetylmuramic acid kinase
2. N-Acetylmuramate 6-phosphate + Water <=> N-Acetyl-D-Glucosamine 6-Phosphate + D-Lactic acid; enzyme: N-acetylmuramic acid 6-phosphate etherase
3. N-Acetyl-D-Glucosamine 6-Phosphate + Water => D-glucosamine 6-phosphate + Acetic acid; enzyme: N-acetylglucosamine-6-phosphate deacetylase

## Proteins
N-acetylmuramoyl-L-alanine amidase; Anhydro-N-acetylmuramic acid kinase; N-acetylmuramic acid 6-phosphate etherase; N-acetylglucosamine-6-phosphate deacetylase; Phosphomannomutase; Transporter; 1,6-anhydro-N-acetylmuramyl-L-alanine amidase AmpD

## Genes in the diagram
lpxD, DN603_22200, DN603_26965, nagA, cpsG

## Compounds and other labels in the diagram
1,6-anhydro-N-acetyl-β-muramate; Acetic acid; Acetyl-CoA; Adenosine diphosphate; Adenosine triphosphate; Coenzyme A; D-glucosamine 6-phosphate; D-Lactic acid; diphosphate; GlcNAc-1,6-anhMurNAc-L-Ala-?-D-Glu-DAP-D-Ala; Glucosamine-1P; Hydrogen Ion; L-Ala-γ-D-Glu-DAP-D-Ala; Lipopolysaccharide; N-Acetyl-D-glucosamine; N-Acetyl-D-Glucosamine 6-Phosphate; N-Acetyl-glucosamine 1-phosphate; N-acetyl-β-D-glucosamine(anhydrous)-N-acetylmuramate; N-Acetylmuramate 6-phosphate; Uridine diphosphate-N-acetylglucosamine; Uridine triphosphate; Water

## Description
Most bacteria, including Escherichia coli, are composed of murein which protects and stabilizes the cell wall. Over half of the murein is broken down by Escherichia coli and recycled for the next generation. The main muropeptide is GlcNAc-anhydro-N-acetylmuramic acid (anhMurNAc)-l-Ala-γ-d-Glu-meso-Dap-d-Ala which enters the cytoplasm by AmpG protein. The peptide is then released from the muropeptide. 1,6-Anhydro-N-acetylmuramic acid (anhMurNAc) is recycled by its conversion to N-acetylglucosamine-phosphate (GlcNAc-P). The sugar is phosphorylated by anhydro-N-acetylmuramic acid kinase (AnmK) to produce MurNAc-P. Etherase cleaves MurNAc-P to produce N-acetyl-D-glucosamine 6-phosphate. The product can undergo further degradation or be recycled into peptidoglycan monomers. The pathway's final product is a peptidoglycan biosynthesis precursor, UDP-N-acetyl-α-D-muramate. The enzyme muropeptide ligase (mpl), attaches the recovered Ala-Glu-DAP tripeptide to the precursor UDP-N-acetyl-α-D-muramate to return to the peptide to the peptidoglycan biosynthetic pathway to synthesize the cell wall.

Pathway: 1,6-Anhydro-N-acetylmuramic Acid Recycling (SMP0506961, PW533109)